# Cell cycle organisation > cytokinesis > phragmoplast disassembly > NACK-PQR signalling pathway > MAPKK-kinase (NPK/ANP)

Organism: Capsicum annuum
Source: MapMan bin assignment (PLAZA 5.0)

Genes assigned to this bin (2):
- CAN.G1034.9
- CAN.G69.18

Identifier: 13.4.4.1.2
Parent bin: Cell cycle organisation > cytokinesis > phragmoplast disassembly > NACK-PQR signalling pathway
